External stimuli response > pathogen > effector-triggered immunity (ETI) network > RIN4-RPM1 immune signalling > RIN4-regulatory factor (GCN4)
Calamus simplicifolius, MapMan bin assignment (PLAZA 5.0)

Identifier: 26.9.2.2.4
Parent bin: External stimuli response > pathogen > effector-triggered immunity (ETI) network > RIN4-RPM1 immune signalling

Genes assigned to this bin (1):
- CALSI_Maker00034915
